Tetrahydrofolate interconversion in Colletotrichum tanaceti

Class: One-carbon metabolism. Proteins placed by automatic annotation (unreviewed entries).

Member: glycine hydroxymethyltransferase (EC 2.1.2.1). Genes: cbs-2 (CTA1_8721, A0A4U6XNI8), for (CTA1_4778, A0A4U6XWY2)
  (6R)-5,10-methylene-5,6,7,8-tetrahydrofolate + glycine + H2O = (6S)-5,6,7,8-tetrahydrofolate + L-serine [RHEA:15481]
Member: formate--tetrahydrofolate ligase (EC 6.3.4.3). Genes: MIS1 (CTA1_8747, A0A4V6DGD3)
  (6S)-5,6,7,8-tetrahydrofolate + formate + ATP = (6R)-10-formyltetrahydrofolate + ADP + phosphate [RHEA:20221]
Other members. Genes: met9 (CTA1_8351, A0A4U6XQ11), met11 (CTA1_7878, A0A4U6XQW4)
